Organism: Thioploca ingrica. Proteins placed by automatic annotation (unreviewed entries).

Member: glucose-6-phosphate isomerase (EC 5.3.1.9). Genes: pgi (THII_1441, A0A090AD44)
  alpha-D-glucose 6-phosphate = beta-D-fructose 6-phosphate [RHEA:11816]
Member: triose-phosphate isomerase (EC 5.3.1.1). Genes: tpiA (THII_3402, A0A090AJP0)
  D-glyceraldehyde 3-phosphate = dihydroxyacetone phosphate [RHEA:18585]
Member: phosphoenolpyruvate carboxykinase (ATP) (EC 4.1.1.49). Genes: pckA (THII_0076, A0A090AAA5)
  oxaloacetate + ATP = phosphoenolpyruvate + ADP + CO2 [RHEA:18617]

Pathway: gluconeogenesis (carbohydrate biosynthesis) in Thioploca ingrica.
